Acetyl-CoA biosynthesis in Paroceanicella profunda

Class: Metabolic intermediate biosynthesis. Proteins placed by automatic annotation (unreviewed entries).

Sub-pathway: acetyl-CoA from acetate
Step 1 of 2: acetate kinase (EC 2.7.2.1). Genes: ackA (FDP22_20375, A0A5B8G4I1)
  acetate + ATP = acetyl phosphate + ADP [RHEA:11352]
